Methionine Metabolism in Actinomyces dentalis DSM 19115
Subsystem of EMBL GEMs Actinomyces dentalis DSM 19115, a genome-scale metabolic model of Actinomyces dentalis DSM 19115. It holds 19 reactions and 11 genes.
The model file names no subsystems; reactions are grouped by the subsystem or pathway that their identifiers have in BiGG, VMH, KEGG or MetaCyc, so a group may be only a fragment of its pathway.

reaction | equation | compartment | EC | gene rule | PMID
HSERTA: Homoserine O trans acetylase | Acetyl-CoA + L-Homoserine ⇌ CoA + O Acetyl L homoserine | cytosol | 2.3.1.31 | metX | -
AHSERL2: O acetylhomoserine  thiol  lyase | Hydrogen sulfide + O Acetyl L homoserine → Acetate + H+ + L-Homocysteine | cytosol | 2.5.1.49 | - | -
AHCi: Adenosylhomocysteinase | S-Adenosyl-L-homocysteine + H2O ⇌ Adenosine + L-Homocysteine | cytosol | 3.3.1.1 | - | -
HCYSMT: Homocysteine S-methyltransferase | S-Adenosyl-L-methionine + L-Homocysteine → S-Adenosyl-L-homocysteine + H+ + L-Methionine | cytosol | 2.1.1.10 | WP_084778982.1 | -
AHCYSNS: S-adenosylhomocysteine nucleosidase | S-Adenosyl-L-homocysteine + H2O → Adenine + S-Ribosyl-L-homocysteine | cytosol | 3.2.2.9 | mtnN | -
RHCCE: S-ribosylhomocysteine cleavage enzyme | S-Ribosyl-L-homocysteine → 4,5-dihydroxy-2,3-pentanedione + L-Homocysteine | cytosol | 4.4.1.21 | WP_084779155.1 | -
DHPTDCs: 4,5-dihydroxy-2,3-pentanedione cyclization (spontaneous) | 4,5-dihydroxy-2,3-pentanedione → H2O + 4-hydroxy-5-methyl-3(2H)-furanone | cytosol | - | none (spontaneous) | -
METS_1: METS | 5-Methyltetrahydrofolate + L-Homocysteine → L-Methionine + 5,6,7,8-Tetrahydrofolate | cytosol | 2.1.1.13 | - | -
METAT: Methionine adenosyltransferase | ATP + H2O + L-Methionine → S-Adenosyl-L-methionine + Phosphate + Diphosphate | cytosol | 2.5.1.6 | metK | -
METGL: Methionine g lyase | H2O + L-Methionine → 2-Oxobutanoate + Ammonium + Methanethiol | cytosol | 4.4.1.11 | - | -
METOX1s: Methionine oxidation (spontaneous) | Hydrogen peroxide + L-Methionine → H2O + L-Methionine Sulfoxide | cytosol | - | none (spontaneous) | -
METSOXR1: L-methionine-S-oxide reductase | L-Methionine Sulfoxide + Reduced thioredoxin → H2O + L-Methionine + Oxidized thioredoxin | cytosol | 1.8.4.14 | msrA and trxA | -
METOX2s: Methionine oxidation 2 (spontaneous) | Hydrogen peroxide + L-Methionine → H2O + L-methionine-R-sulfoxide | cytosol | - | none (spontaneous) | -
METSOXR2: L-methionine-R-sulfoxide reductase | L-methionine-R-sulfoxide + Reduced thioredoxin → H2O + L-Methionine + Oxidized thioredoxin | cytosol | 1.8.4.14 | WP_084779170.1 | -
HSST: Homoserine O-succinyltransferase | L-Homoserine + Succinyl-CoA → CoA + O-Succinyl-L-homoserine | cytosol | 2.3.1.46 | - | -
SHSL1: O-succinylhomoserine lyase (L-cysteine) | L-Cysteine + O-Succinyl-L-homoserine → L-Cystathionine + H+ + Succinate | cytosol | 2.5.1.48 | G446_RS17250 | -
CYSTL: Cystathionine b-lyase | L-Cystathionine + H2O → L-Homocysteine + Ammonium + Pyruvate | cytosol | 4.4.1.8 | G446_RS0111945 or G446_RS17245 or G446_RS17250 | -
SHSL2: O succinylhomoserine lyase  H2S | Hydrogen sulfide + O-Succinyl-L-homoserine → L-Homocysteine + Succinate | cytosol | 2.5.1.-, 2.5.1.48 | G446_RS17250 | -
SHSL4r: O succinylhomoserine lyase  elimination   reversible | H2O + O-Succinyl-L-homoserine → 2-Oxobutanoate + H+ + Ammonium + Succinate | cytosol | 4.2.99.9 | G446_RS17250 | -